Organism: Salvia bowleyana
Source: MapMan bin assignment (PLAZA 5.0)

Genes assigned to this bin (4):
SalBow2G2115, SalBow3G3285, SalBow8G3856, SalBow8G4613

MapMan bin: Lipid metabolism > fatty acid biosynthesis > endoplasmic reticulum-localized fatty acid elongase (FAE) system > very long chain fatty acid elongation > catalytic protein (CER2)
Identifier: 5.1.6.2.1
Parent bin: Lipid metabolism > fatty acid biosynthesis > endoplasmic reticulum-localized fatty acid elongase (FAE) system > very long chain fatty acid elongation
